One subsystem of KBase model GCF_000204925.1, a genome-scale metabolic model of Metallosphaera cuprina Ar-4: 11 reactions and 9 genes.
The model file names no subsystems; reactions are grouped by the subsystem or pathway that their identifiers have in BiGG, VMH, KEGG or MetaCyc, so a group may be only a fragment of its pathway.

1. L-glutamate 5-semialdehyde dehydratase (spontaneous)
   L-Glutamate5-semialdehyde => H2O + H+ + 1-Pyrroline-5-carboxylate  (cytosol)
   KEGG R03314

2. L-Proline:NADP+ 5-oxidoreductase, EC 1.5.1.2
   NADP + L-Proline <=> NADPH + 2 H+ + 1-Pyrroline-5-carboxylate  (cytosol)
   Genes: proC [MCUP_RS05635]
   KEGG R01251

3. L-Proline:NAD+ 5-oxidoreductase, EC 1.5.1.2
   NAD + L-Proline <=> NADH + 2 H+ + 1-Pyrroline-5-carboxylate  (cytosol)
   Genes: proC [MCUP_RS05635]
   KEGG R01248

4. L-ornithine ammonia-lyase (cyclizing; L-proline-forming), EC 4.3.1.12
   Ornithine <=> NH3 + L-Proline  (cytosol)
   Genes: MCUP_RS08880 and MCUP_RS02230
   KEGG R00671

5. N2-Acetyl-L-ornithine:2-oxoglutarate aminotransferase, EC 2.6.1.11
   2-Oxoglutarate + N-Acetylornithine <=> L-Glutamate + 2-Acetamido-5-oxopentanoate  (cytosol)
   Genes: lysJ [MCUP_RS09000]
   KEGG R02283

6. ATP:N-acetyl-L-glutamate 5-phosphotransferase, EC 2.7.2.8
   ATP + N-Acetyl-L-glutamate <=> ADP + n-acetylglutamyl-phosphate  (cytosol)
   Genes: MCUP_RS09020
   KEGG R02649

7. N-acetyl-L-glutamate-5-semialdehyde:NADP+ 5-oxidoreductase (phosphrylating), EC 1.2.1.38
   NADPH + H+ + n-acetylglutamyl-phosphate => NADP + Phosphate + 2-Acetamido-5-oxopentanoate  (cytosol)
   Genes: argC [MCUP_RS09025]
   KEGG R03443

8. Agmatine amidinohydrolase, EC 3.5.3.11
   H2O + Agmatine => Urea + Putrescine  (cytosol)
   Genes: speB [MCUP_RS00495]
   KEGG R01157

9. L-Glutamate 5-semialdehyde:NAD+ oxidoreductase, EC 1.2.1.88, 1.5.1.12
   H2O + NAD + L-Glutamate5-semialdehyde => NADH + L-Glutamate + 2 H+  (cytosol)
   Genes: MCUP_RS08055
   KEGG R00245

10. Carbamoyl-phosphate:L-ornithine carbamoyltransferase, EC 2.1.3.3
   Ornithine + Carbamoylphosphate => Phosphate + H+ + Citrulline  (cytosol)
   Genes: argF [MCUP_RS02680]
   KEGG R01398

11. L-ornithine carboxy-lyase (putrescine-forming), EC 4.1.1.17
   Ornithine + H+ => CO2 + Putrescine  (cytosol)
   KEGG R00670

Genes: MCUP_RS08880, MCUP_RS02230, lysJ, MCUP_RS09020, proC, speB, argC, MCUP_RS08055, argF

Subsystem: Arginine and proline metabolism